Organism: Flavobacterium cutihirudinis. Proteins placed by automatic annotation (unreviewed entries).

Member: glycine hydroxymethyltransferase (EC 2.1.2.1). Genes: glyA (BD847_0691, A0A3D9G0K3)
  (6R)-5,10-methylene-5,6,7,8-tetrahydrofolate + glycine + H2O = (6S)-5,6,7,8-tetrahydrofolate + L-serine [RHEA:15481]
Member: methylenetetrahydrofolate reductase (NADH) (EC 1.5.1.54); methylenetetrahydrofolate reductase [NAD(P)H] (EC 1.5.1.20). Genes: BD847_2151 (A0A3D9FXL1)
  (6S)-5-methyl-5,6,7,8-tetrahydrofolate + NAD(+) = (6R)-5,10-methylene-5,6,7,8-tetrahydrofolate + NADH + H(+) [RHEA:19821]
Member: methenyltetrahydrofolate cyclohydrolase (EC 3.5.4.9); methylenetetrahydrofolate dehydrogenase (NADP(+)) (EC 1.5.1.5). Genes: folD (BD847_3799, A0A3D9FK05)
  (6R)-5,10-methenyltetrahydrofolate + H2O = (6R)-10-formyltetrahydrofolate + H(+) [RHEA:23700]
  (6R)-5,10-methylene-5,6,7,8-tetrahydrofolate + NADP(+) = (6R)-5,10-methenyltetrahydrofolate + NADPH [RHEA:22812]

Pathway: tetrahydrofolate interconversion (one-carbon metabolism) in Flavobacterium cutihirudinis.
